Organism: Gelidibacter maritimus. Proteins placed by automatic annotation (unreviewed entries).

Sub-pathway: phenylpyruvate from prephenate
Step 1 of 1: prephenate dehydratase (EC 4.2.1.51). Genes: H3Z82_15445 (A0A7W2M7F4)
  prephenate + H(+) = 3-phenylpyruvate + CO2 + H2O [RHEA:21648]

Pathway: L-phenylalanine biosynthesis (amino-acid biosynthesis) in Gelidibacter maritimus.
